Photosynthesis > photophosphorylation > chlororespiration > NADH dehydrogenase-like (NDH) complex > assembly and maintenance
Secale cereale, MapMan bin assignment (PLAZA 5.0)

Identifier: 1.1.8.1.6
Parent bin: Photosynthesis > photophosphorylation > chlororespiration > NADH dehydrogenase-like (NDH) complex
Child terms with annotated genes: Photosynthesis > photophosphorylation > chlororespiration > NADH dehydrogenase-like (NDH) complex > assembly and maintenance > ndhA-specific mRNA splicing factor (1); Photosynthesis > photophosphorylation > chlororespiration > NADH dehydrogenase-like (NDH) complex > assembly and maintenance > assembly factor (CRR9) (2); Photosynthesis > photophosphorylation > chlororespiration > NADH dehydrogenase-like (NDH) complex > assembly and maintenance > assembly factor (PQL3) (1); Photosynthesis > photophosphorylation > chlororespiration > NADH dehydrogenase-like (NDH) complex > assembly and maintenance > Cpn60 chaperonin heterodimer (10); Photosynthesis > photophosphorylation > chlororespiration > NADH dehydrogenase-like (NDH) complex > assembly and maintenance > assembly factor (CRR1) (1); Photosynthesis > photophosphorylation > chlororespiration > NADH dehydrogenase-like (NDH) complex > assembly and maintenance > assembly factor (CRR3) (1); Photosynthesis > photophosphorylation > chlororespiration > NADH dehydrogenase-like (NDH) complex > assembly and maintenance > assembly factor (CRR6) (1); Photosynthesis > photophosphorylation > chlororespiration > NADH dehydrogenase-like (NDH) complex > assembly and maintenance > assembly factor (CRR7) (1); Photosynthesis > photophosphorylation > chlororespiration > NADH dehydrogenase-like (NDH) complex > assembly and maintenance > assembly factor (NDF5) (2); Photosynthesis > photophosphorylation > chlororespiration > NADH dehydrogenase-like (NDH) complex > assembly and maintenance > assembly factor (CRR42) (2)

Photosynthesis > photophosphorylation > chlororespiration > NADH dehydrogenase-like (NDH) complex > assembly and maintenance > ndhA-specific mRNA splicing factor (1):
GWHGASIY031519

Photosynthesis > photophosphorylation > chlororespiration > NADH dehydrogenase-like (NDH) complex > assembly and maintenance > assembly factor (CRR9) (2):
- GWHGASIY007107
- GWHGASIY011636

Photosynthesis > photophosphorylation > chlororespiration > NADH dehydrogenase-like (NDH) complex > assembly and maintenance > assembly factor (PQL3) (1):
GWHGASIY009893

Photosynthesis > photophosphorylation > chlororespiration > NADH dehydrogenase-like (NDH) complex > assembly and maintenance > Cpn60 chaperonin heterodimer (10):
GWHGASIY009012, GWHGASIY009018, GWHGASIY013140, GWHGASIY022482, GWHGASIY023667, GWHGASIY023914, GWHGASIY028023, GWHGASIY036658, GWHGASIY041905, GWHGASIY043277

Photosynthesis > photophosphorylation > chlororespiration > NADH dehydrogenase-like (NDH) complex > assembly and maintenance > assembly factor (CRR1) (1):
- GWHGASIY030124

Photosynthesis > photophosphorylation > chlororespiration > NADH dehydrogenase-like (NDH) complex > assembly and maintenance > assembly factor (CRR3) (1):
- GWHGASIY025816

Photosynthesis > photophosphorylation > chlororespiration > NADH dehydrogenase-like (NDH) complex > assembly and maintenance > assembly factor (CRR6) (1):
- GWHGASIY023296

Photosynthesis > photophosphorylation > chlororespiration > NADH dehydrogenase-like (NDH) complex > assembly and maintenance > assembly factor (CRR7) (1):
GWHGASIY016056

Photosynthesis > photophosphorylation > chlororespiration > NADH dehydrogenase-like (NDH) complex > assembly and maintenance > assembly factor (NDF5) (2):
GWHGASIY028184, GWHGASIY028197

Photosynthesis > photophosphorylation > chlororespiration > NADH dehydrogenase-like (NDH) complex > assembly and maintenance > assembly factor (CRR42) (2):
- GWHGASIY026355
- GWHGASIY040790
